Galactose metabolism in Acetanaerobacterium elongatum CGMCC 1 5012
Subsystem of AGORA2 Acetanaerobacterium elongatum CGMCC 1 5012, a genome-scale metabolic model of Acetanaerobacterium elongatum CGMCC 1 5012, version 2.01. It holds 6 reactions and 7 genes.

reaction | equation | compartment | EC | gene rule | PMID
LACZ: b-galactosidase | H2O + Lactose → D-Galactose + D-glucose | cytosol | 3.2.1.23 | BLR50_RS10125 or BLR50_RS12005 | -
GALK: Galactokinase | ATP + D-Galactose → ADP + D-galactopyranose 1-phosphate + H+ | cytosol | 2.7.1.6 | BLR50_RS12420 | -
GALT: Galactose-1-Phosphate Uridylyltransferase | D-galactopyranose 1-phosphate + H+ + UTP ⇌ Diphosphate + UDP-D-galactose(2-) | cytosol | 2.7.7.10, 2.7.7.64 | BLR50_RS12415 | -
UDPG4E: UDPglucose 4-Epimerase | UDPglucose ⇌ UDP-D-galactose(2-) | cytosol | 5.1.3.2 | BLR50_RS04445 or BLR50_RS12410 | -
UGLT: UDPglucose-Hexose-1-Phosphate Uridylyltransferase | D-galactopyranose 1-phosphate + UDPglucose ⇌ D-Glucose 1-phosphate + UDP-D-galactose(2-) | cytosol | 2.7.7.12 | - | -
GALU: UTP-Glucose-1-Phosphate Uridylyltransferase | D-Glucose 1-phosphate + H+ + UTP ⇌ Diphosphate + UDPglucose | cytosol | 2.7.7.9 | BLR50_RS08575 | -